MapMan bin: Protein homeostasis > ubiquitin-proteasome system > ubiquitin-fold protein conjugation > ubiquitin conjugation (ubiquitylation) > polyubiquitination > Ubc13-Uev1 conjugating E2 complex > component Uev1
Species: Trochodendron aralioides
Database: MapMan bin assignment (PLAZA 5.0)
Identifier: 19.2.2.1.5.1.2
Parent bin: Protein homeostasis > ubiquitin-proteasome system > ubiquitin-fold protein conjugation > ubiquitin conjugation (ubiquitylation) > polyubiquitination > Ubc13-Uev1 conjugating E2 complex

Genes assigned to this bin (4):
TAR371G0075 TAR629G0015 TAR633G0616 TAR636G1249
